Glycerophospholipid metabolism - Filimonas lacunae
KEGG pathway fln00564
Organism: Filimonas lacunae (Prokaryotes > Bacteria > Bacteroidota > Filimonas)
Genes are placed on KEGG's reference pathway by orthology. The organism may not use every step.
Class: Metabolism > Lipid metabolism

Phosphatidylethanolamine (PE) biosynthesis, PA => PS => PE (module M00093, complete in this genome):
Step 1: Phosphatidate => CDP-diacylglycerol. CTP + Phosphatidate <=> Diphosphate + CDP-diacylglycerol (R01799, EC 2.7.7.41). Catalysed by phosphatidate cytidylyltransferase: FLA_5963.
Step 2: CDP-diacylglycerol => Phosphatidylserine. CDP-diacylglycerol + L-Serine <=> CMP + Phosphatidylserine (R01800, EC 2.7.8.8). Catalysed by CDP-diacylglycerol---serine O-phosphatidyltransferase: FLA_0259.
Step 3: Phosphatidylserine => Phosphatidylethanolamine. Phosphatidylserine <=> Phosphatidylethanolamine + CO2 (R02055, EC 4.1.1.65). Catalysed by phosphatidylserine decarboxylase: FLA_5964.

Further reactions:
* 1,2-Diacyl-sn-glycerol => Phosphatidate. ATP + 1,2-Diacyl-sn-glycerol <=> ADP + Phosphatidate (R02240, EC 2.7.1.107). Catalysed by diacylglycerol kinase (ATP): FLA_3864; diacylglycerol kinase (ATP): FLA_5865.
* Phosphatidylcholine => Choline phosphate + 1,2-Diacyl-sn-glycerol. Phosphatidylcholine + H2O <=> 1,2-Diacyl-sn-glycerol + Choline phosphate (R01312, EC 3.1.4.3). Catalysed by phospholipase C: FLA_3819.
* sn-Glycero-3-phosphocholine => sn-Glycerol 3-phosphate + Choline. sn-Glycero-3-phosphocholine + H2O <=> Choline + sn-Glycerol 3-phosphate (R01030, EC 3.1.4.46). Catalysed by glycerophosphoryl diester phosphodiesterase: FLA_2685, FLA_0696, FLA_2863.
* sn-Glycerol 3-phosphate <=> Glycerone phosphate. sn-Glycerol 3-phosphate + NAD+ <=> Glycerone phosphate + NADH + H+ (R00842, EC 1.1.1.94). Catalysed by glycerol-3-phosphate dehydrogenase (NAD(P)+): FLA_6318.
* 1-Acyl-sn-glycerol 3-phosphate => Phosphatidate. Phosphatidate + CoA <=> 1-Acyl-sn-glycerol 3-phosphate + Acyl-CoA (R02241, EC 2.3.1.51). Catalysed by 1-acyl-sn-glycerol-3-phosphate acyltransferase: FLA_1600, FLA_1921.
* sn-Glycerol 3-phosphate <=> Glycerone phosphate. sn-Glycerol 3-phosphate + NADP+ <=> Glycerone phosphate + NADPH + H+ (R00844, EC 1.1.1.94). Catalysed by glycerol-3-phosphate dehydrogenase (NAD(P)+): FLA_6318.
* sn-Glycerol 3-phosphate <=> Glycerone phosphate. sn-Glycerol 3-phosphate + FAD <=> Glycerone phosphate + FADH2 (R00848, EC 1.1.5.3). Catalysed by glycerol-3-phosphate dehydrogenase: FLA_1449.
* sn-Glycerol 3-phosphate => 1-Acyl-sn-glycerol 3-phosphate. Acyl phosphate + sn-Glycerol 3-phosphate <=> 1-Acyl-sn-glycerol 3-phosphate + Orthophosphate (R12241, EC 2.3.1.275). Catalysed by acyl phosphate:glycerol-3-phosphate acyltransferase: FLA_1706.
* Phosphatidylethanolamine => Ethanolamine phosphate + 1,2-Diacyl-sn-glycerol. Phosphatidylethanolamine + H2O <=> 1,2-Diacyl-sn-glycerol + Ethanolamine phosphate (R02052, EC 3.1.4.3). Catalysed by phospholipase C: FLA_3819.
* Ethanolamine <=> Acetaldehyde. Ethanolamine <=> Acetaldehyde + Ammonia (R00749, EC 4.3.1.7). Catalysed by ethanolamine ammonia-lyase large subunit: FLA_2376; ethanolamine ammonia-lyase small subunit: FLA_2377.
* sn-Glycero-3-phosphoethanolamine => Ethanolamine + sn-Glycerol 3-phosphate. sn-Glycero-3-phosphoethanolamine + H2O <=> Ethanolamine + sn-Glycerol 3-phosphate (R01470, EC 3.1.4.46). Catalysed by glycerophosphoryl diester phosphodiesterase: FLA_2685, FLA_0696, FLA_2863.
* Phosphatidylglycerophosphate => Phosphatidylglycerol. Phosphatidylglycerophosphate + H2O <=> Phosphatidylglycerol + Orthophosphate (R02029, EC 3.1.3.27). Catalysed by phosphatidylglycerophosphatase A: FLA_4766.
* Phosphatidylglycerol => 1,2-Diacyl-sn-glycerol + 1,2-Diacyl-sn-glycerol. Phosphatidylglycerol + H2O <=> 1,2-Diacyl-sn-glycerol + sn-Glycerol 3-phosphate (R02027, EC 3.1.4.3). Catalysed by phospholipase C: FLA_3819.
* CDP-diacylglycerol + Phosphatidylglycerol => Cardiolipin. Phosphatidylglycerol + CDP-diacylglycerol <=> Cardiolipin + CMP (R02030, EC 2.7.8.41). Catalysed by cardiolipin synthase (CMP-forming): FLA_2491.
* Phosphatidylglycerol => Cardiolipin. 2 Phosphatidylglycerol <=> Cardiolipin + Glycerol (R07390, EC 2.7.8.-). Catalysed by cardiolipin synthase A/B: FLA_1704.

Modules complete in this genome:
* Phosphatidylethanolamine (PE) biosynthesis, PA => PS => PE (M00093)
